MELO3C025091 targets
Cucumis melo, PlantRegMap

Method: promoter scan with the factor's binding motif, no further support

Genes with the motif in their promoter (401):
MELO3C000128, MELO3C000200, MELO3C000490, MELO3C000506, MELO3C000641, MELO3C000805, MELO3C002232, MELO3C002340, MELO3C002417, MELO3C002484, MELO3C002524, MELO3C002539, MELO3C002614, MELO3C002630, MELO3C002668, MELO3C002684, MELO3C002912, MELO3C002914, MELO3C002951, MELO3C003022, MELO3C003031, MELO3C003049, MELO3C003136, MELO3C003224, MELO3C003458,
MELO3C003546, MELO3C003590, MELO3C003619, MELO3C003808, MELO3C004019, MELO3C004029, MELO3C004031, MELO3C004113, MELO3C004163, MELO3C004203, MELO3C004358, MELO3C004493, MELO3C004618, MELO3C004645, MELO3C004761, MELO3C004812, MELO3C004823, MELO3C004935, MELO3C004938, MELO3C005135, MELO3C005136, MELO3C005192, MELO3C005254, MELO3C005321, MELO3C005389,
MELO3C005531, MELO3C005602, MELO3C005644, MELO3C005673, MELO3C005729, MELO3C005825, MELO3C005921, MELO3C005932, MELO3C006059, MELO3C006127, MELO3C006147, MELO3C006178, MELO3C006321, MELO3C006358, MELO3C006720, MELO3C006802, MELO3C006812, MELO3C006858, MELO3C006971, MELO3C006979, MELO3C006996, MELO3C007003, MELO3C007006, MELO3C007146, MELO3C007154,
MELO3C007200, MELO3C007224, MELO3C007225, MELO3C007419, MELO3C007469, MELO3C007638, MELO3C007816, MELO3C007875, MELO3C007889, MELO3C007951, MELO3C007987, MELO3C008257, MELO3C008275, MELO3C008383, MELO3C008415, MELO3C008418, MELO3C008450, MELO3C008466, MELO3C008511, MELO3C008550, MELO3C008571, MELO3C008579, MELO3C008634, MELO3C008709, MELO3C008724,
MELO3C008743, MELO3C008838, MELO3C008932, MELO3C008944, MELO3C008971, MELO3C009150, MELO3C009171, MELO3C009221, MELO3C009420, MELO3C009622, MELO3C009630, MELO3C009693, MELO3C009695, MELO3C009896, MELO3C009915, MELO3C009920, MELO3C009992, MELO3C009993, MELO3C010017, MELO3C010022, MELO3C010054, MELO3C010089, MELO3C010234, MELO3C010310, MELO3C010361,
MELO3C010481, MELO3C010586, MELO3C010710, MELO3C010732, MELO3C010748, MELO3C010765, MELO3C010768, MELO3C010879, MELO3C010976, MELO3C010982, MELO3C011022, MELO3C011028, MELO3C011116, MELO3C011121, MELO3C011145, MELO3C011179, MELO3C011199, MELO3C011205, MELO3C011210, MELO3C011234, MELO3C011256, MELO3C011356, MELO3C011580, MELO3C011750, MELO3C011775,
MELO3C011779, MELO3C011792, MELO3C011836, MELO3C011852, MELO3C011949, MELO3C011972, MELO3C011982, MELO3C012070, MELO3C012103, MELO3C012106, MELO3C012115, MELO3C012147, MELO3C012259, MELO3C012390, MELO3C012427, MELO3C012501, MELO3C012649, MELO3C012667, MELO3C012708, MELO3C012729, MELO3C012768, MELO3C012779, MELO3C012812, MELO3C012831, MELO3C012969,
MELO3C013081, MELO3C013096, MELO3C013104, MELO3C013336, MELO3C013373, MELO3C013521, MELO3C013538, MELO3C013673, MELO3C013695, MELO3C013810, MELO3C013818, MELO3C013887, MELO3C013950, MELO3C014015, MELO3C014099, MELO3C014176, MELO3C014254, MELO3C014258, MELO3C014294, MELO3C014300, MELO3C014304, MELO3C014327, MELO3C014347, MELO3C014445, MELO3C014448,
MELO3C014504, MELO3C014675, MELO3C014679, MELO3C014702, MELO3C014753, MELO3C014813, MELO3C014864, MELO3C014896, MELO3C014986, MELO3C015166, MELO3C015193, MELO3C015198, MELO3C015209, MELO3C015257, MELO3C015386, MELO3C015442, MELO3C015447, MELO3C015455, MELO3C015481, MELO3C015496, MELO3C015515, MELO3C015526, MELO3C015670, MELO3C015681, MELO3C015772,
MELO3C015926, MELO3C015931, MELO3C016111, MELO3C016192, MELO3C016193, MELO3C016195, MELO3C016262, MELO3C016308, MELO3C016334, MELO3C016481, MELO3C016487, MELO3C016553, MELO3C016649, MELO3C016742, MELO3C016748, MELO3C016771, MELO3C016890, MELO3C016894, MELO3C016942, MELO3C017021, MELO3C017164, MELO3C017205, MELO3C017245, MELO3C017277, MELO3C017340,
MELO3C017346, MELO3C017426, MELO3C017427, MELO3C017621, MELO3C017719, MELO3C017755, MELO3C017815, MELO3C017886, MELO3C017948, MELO3C018005, MELO3C018066, MELO3C018071, MELO3C018087, MELO3C018163, MELO3C018165, MELO3C018174, MELO3C018308, MELO3C018348, MELO3C018366, MELO3C018411, MELO3C018421, MELO3C018455, MELO3C018480, MELO3C018609, MELO3C018613,
MELO3C018618, MELO3C018639, MELO3C018744, MELO3C018822, MELO3C018847, MELO3C019139, MELO3C019210, MELO3C019215, MELO3C019235, MELO3C019307, MELO3C019340, MELO3C019398, MELO3C019618, MELO3C019619, MELO3C019644, MELO3C019711, MELO3C019739, MELO3C019817, MELO3C019925, MELO3C019967, MELO3C019971, MELO3C020032, MELO3C020054, MELO3C020145, MELO3C020247,
MELO3C020251, MELO3C020363, MELO3C020391, MELO3C020399, MELO3C020459, MELO3C020474, MELO3C020479, MELO3C020570, MELO3C020869, MELO3C020912, MELO3C021019, MELO3C021107, MELO3C021125, MELO3C021147, MELO3C021286, MELO3C021421, MELO3C021484, MELO3C021499, MELO3C021536, MELO3C021568, MELO3C021634, MELO3C021691, MELO3C021838, MELO3C021842, MELO3C021917,
MELO3C021923, MELO3C021935, MELO3C021989, MELO3C022032, MELO3C022113, MELO3C022121, MELO3C022201, MELO3C022231, MELO3C022429, MELO3C022430, MELO3C022431, MELO3C022480, MELO3C022547, MELO3C022595, MELO3C022647, MELO3C022858, MELO3C022874, MELO3C022884, MELO3C023190, MELO3C023291, MELO3C023360, MELO3C023385, MELO3C023505, MELO3C023623, MELO3C023679,
MELO3C023779, MELO3C023985, MELO3C024142, MELO3C024304, MELO3C024311, MELO3C024481, MELO3C024500, MELO3C024575, MELO3C024600, MELO3C024665, MELO3C024697, MELO3C024817, MELO3C024848, MELO3C024890, MELO3C024934, MELO3C025082, MELO3C025161, MELO3C025202, MELO3C025213, MELO3C025275, MELO3C025314, MELO3C025338, MELO3C025380, MELO3C025494, MELO3C025718,
MELO3C025776, MELO3C025780, MELO3C025857, MELO3C025894, MELO3C026126, MELO3C026209, MELO3C026233, MELO3C026287, MELO3C026298, MELO3C026322, MELO3C026369, MELO3C026379, MELO3C026468, MELO3C026532, MELO3C026558, MELO3C026588, MELO3C026599, MELO3C026617, MELO3C026786, MELO3C026789, MELO3C026898, MELO3C026931, MELO3C027002, MELO3C027047, MELO3C027186,
MELO3C027202
